Organism: Planotetraspora thailandica. Proteins placed by automatic annotation (unreviewed entries).

Member: phosphogluconate dehydratase (EC 4.2.1.12). Genes: edd (Pth03_56010, A0A8J3V4F7)
  6-phospho-D-gluconate = 2-dehydro-3-deoxy-6-phospho-D-gluconate + H2O [RHEA:17277]

Pathway: Entner-Doudoroff pathway (carbohydrate metabolism) in Planotetraspora thailandica.
